UDP-alpha-D-glucuronate biosynthesis in Algorimicrobium algoritergicola

Class: Nucleotide-sugar biosynthesis. Proteins placed by automatic annotation (unreviewed entries).

Sub-pathway: UDP-alpha-D-glucuronate from UDP-alpha-D-glucose
Step 1 of 1: UDP-glucose 6-dehydrogenase (EC 1.1.1.22). Genes: ES675_02725 (A0A5D0R3C5)
  UDP-alpha-D-glucose + 2 NAD(+) + H2O = UDP-alpha-D-glucuronate + 2 NADH + 3 H(+) [RHEA:23596]
